One subsystem of EMBL GEMs Brevibacillus thermoruber 423, a genome-scale metabolic model of Brevibacillus thermoruber 423: 7 reactions and 11 genes.
The model file names no subsystems; reactions are grouped by the subsystem or pathway that their identifiers have in BiGG, VMH, KEGG or MetaCyc, so a group may be only a fragment of its pathway.

reaction | equation | compartment | EC | gene rule | PMID
Alanine racemase | L-Alanine <=> D-Alanine | cytosol | 5.1.1.1 | WP_029101002.1 | -
L-alanine transaminase | 2-Oxoglutarate + L-Alanine <=> L-Glutamate + Pyruvate | cytosol | 2.6.1.2 | WP_029097916.1 | -
Aspartate transaminase | 2-Oxoglutarate + L-Aspartate <=> L-Glutamate + Oxaloacetate | cytosol | 2.6.1.1 | WP_029097642.1 or WP_029098321.1 or WP_029099197.1 or WP_081656465.1 | -
E L-alanine-alpha-keto acid aminotransferase | L-Alanine + Oxaloacetate <=> L-Aspartate + Pyruvate | cytosol | 2.6.1.12 | WP_029099559.1 | -
Asparagine synthase (glutamine-hydrolysing) | L-Aspartate + ATP + L-Glutamine + H2O => AMP + L-Asparagine + L-Glutamate + H+ + Diphosphate | cytosol | 6.3.5.4 | WP_029097344.1 or WP_029099309.1 | -
L-asparaginase | L-Asparagine + H2O => L-Aspartate + Ammonium | cytosol | 3.5.1.38 | WP_029099572.1 | -
L-aspartase | L-Aspartate => Fumarate + Ammonium | cytosol | 4.3.1.1 | WP_035289365.1 | -

Genes: WP_029101002.1, WP_029097916.1, WP_029099572.1, WP_029097344.1, WP_029099309.1, WP_035289365.1, WP_029097642.1, WP_029098321.1, WP_029099197.1, WP_081656465.1, WP_029099559.1

Subsystem: Alanine and Aspartate Metabolism